# Glycine, serine and threonine metabolism - Amphritea japonica
KEGG pathway ajp00260
Organism: Amphritea japonica (Prokaryotes > Bacteria > other Gammaproteobacteria > Amphritea)
Genes are placed on KEGG's reference pathway by orthology. The organism may not use every step.
Class: Metabolism > Amino acid metabolism

[Betaine degradation, bacteria, betaine => pyruvate (module M00975, complete in this genome)]
(1) Betaine => N,N-Dimethylglycine. Betaine + NADH + H+ + Oxygen <=> N,N-Dimethylglycine + NAD+ + Formaldehyde + H2O (R13016, EC 1.14.13.251). Catalysed by glycine betaine monooxygenase A: AMJAP_2385; glycine betaine monooxygenase B: AMJAP_2384.
(2) N,N-Dimethylglycine => Sarcosine. N,N-Dimethylglycine + 2 Oxidized ferredoxin + H2O <=> Sarcosine + Formaldehyde + 2 Reduced ferredoxin + 2 H+ (R13028, EC 1.5.7.3). Catalysed by N,N-dimethylglycine/sarcosine dehydrogenase: AMJAP_2392; N,N-dimethylglycine/sarcosine dehydrogenase ferredoxin subunit: AMJAP_2391; N,N-dimethylglycine/sarcosine catabolism electron transfer flavoprotein subunit alpha: AMJAP_2390; N,N-dimethylglycine/sarcosine catabolism electron transfer flavoprotein subunit beta: AMJAP_2389.
(3) Sarcosine => Glycine. Sarcosine + H2O + Oxygen <=> Glycine + Formaldehyde + Hydrogen peroxide (R00610, EC 1.5.3.1). Catalysed by sarcosine oxidase, subunit alpha: AMJAP_2408; sarcosine oxidase, subunit beta: AMJAP_2410; sarcosine oxidase, subunit delta: AMJAP_2409; sarcosine oxidase, subunit gamma: soxG (AMJAP_2407). Alternatively: Sarcosine + Tetrahydrofolate + Oxygen <=> Glycine + 5,10-Methylenetetrahydrofolate + Hydrogen peroxide (R12967, EC 1.5.3.24). Catalysed by sarcosine oxidase, subunit alpha: AMJAP_2408; sarcosine oxidase, subunit beta: AMJAP_2410; sarcosine oxidase, subunit delta: AMJAP_2409; sarcosine oxidase, subunit gamma: soxG. Alternatively: Sarcosine + 2 Oxidized ferredoxin + H2O <=> Glycine + Formaldehyde + 2 Reduced ferredoxin + 2 H+ (R13029, EC 1.5.7.3). Catalysed by N,N-dimethylglycine/sarcosine dehydrogenase: AMJAP_2392; N,N-dimethylglycine/sarcosine dehydrogenase ferredoxin subunit: AMJAP_2391; N,N-dimethylglycine/sarcosine catabolism electron transfer flavoprotein subunit alpha: AMJAP_2390; N,N-dimethylglycine/sarcosine catabolism electron transfer flavoprotein subunit beta: AMJAP_2389.
(4) Glycine <=> L-Serine. 5,10-Methylenetetrahydrofolate + Glycine + H2O <=> Tetrahydrofolate + L-Serine (R00945, EC 2.1.2.1). Catalysed by glycine hydroxymethyltransferase: AMJAP_0314, AMJAP_2288, AMJAP_2411.
(5) L-Serine => Pyruvate. L-Serine <=> Pyruvate + Ammonia (R00220, EC 4.3.1.17, 4.3.1.19). Catalysed by L-serine dehydratase: AMJAP_2289, AMJAP_2405; threonine dehydratase: ilvA (AMJAP_3264).

[Threonine biosynthesis, aspartate => homoserine => threonine (module M00018, complete in this genome)]
(1) L-Aspartate => 4-Phospho-L-aspartate. ATP + L-Aspartate <=> ADP + 4-Phospho-L-aspartate (R00480, EC 2.7.2.4). Catalysed by aspartate kinase: lysC (AMJAP_0526).
(2) 4-Phospho-L-aspartate => L-Aspartate 4-semialdehyde. L-Aspartate 4-semialdehyde + Orthophosphate + NADP+ <=> 4-Phospho-L-aspartate + NADPH + H+ (R02291, EC 1.2.1.11). Catalysed by aspartate-semialdehyde dehydrogenase: asd (AMJAP_1796).
(3) L-Aspartate 4-semialdehyde <=> L-Homoserine. L-Homoserine + NAD+ <=> L-Aspartate 4-semialdehyde + NADH + H+ (R01773, EC 1.1.1.3). Catalysed by homoserine dehydrogenase: AMJAP_0388. Alternatively: L-Homoserine + NADP+ <=> L-Aspartate 4-semialdehyde + NADPH + H+ (R01775, EC 1.1.1.3). Catalysed by homoserine dehydrogenase: AMJAP_0388.
(4) L-Homoserine => O-Phospho-L-homoserine. ATP + L-Homoserine <=> ADP + O-Phospho-L-homoserine (R01771, EC 2.7.1.39). Catalysed by phosphoserine / homoserine phosphotransferase: thrH (AMJAP_1750); homoserine kinase type II: AMJAP_2294, thrB2 (AMJAP_3319).
(5) O-Phospho-L-homoserine => L-Threonine. O-Phospho-L-homoserine + H2O <=> L-Threonine + Orthophosphate (R01466, EC 4.2.3.1). Catalysed by threonine synthase: thrC (AMJAP_0389).

[Ectoine biosynthesis, aspartate => ectoine (module M00033, complete in this genome)]
(1) L-Aspartate => 4-Phospho-L-aspartate. Reaction R00480 (lysC), as in step 1 of module M00018.
(2) 4-Phospho-L-aspartate => L-Aspartate 4-semialdehyde. Reaction R02291 (asd), as in step 2 of module M00018.
(3) L-Aspartate 4-semialdehyde => L-2,4-Diaminobutanoate. L-Glutamate + L-Aspartate 4-semialdehyde <=> 2-Oxoglutarate + L-2,4-Diaminobutanoate (R06977, EC 2.6.1.76). Catalysed by diaminobutyrate-2-oxoglutarate transaminase: ectB (AMJAP_2298).
(4) L-2,4-Diaminobutanoate => N(gamma)-Acetyldiaminobutyrate. L-2,4-Diaminobutanoate + Acetyl-CoA <=> N(gamma)-Acetyldiaminobutyrate + CoA (R06978, EC 2.3.1.178). Catalysed by L-2,4-diaminobutyric acid acetyltransferase: ectA (AMJAP_2299).
(5) N(gamma)-Acetyldiaminobutyrate => Ectoine. N(gamma)-Acetyldiaminobutyrate <=> H2O + Ectoine (R06979, EC 4.2.1.108). Catalysed by L-ectoine synthase: ectC (AMJAP_2297).

[Serine biosynthesis, glycerate-3P => serine (module M00020, complete in this genome)]
(1) 3-Phospho-D-glycerate <=> 3-Phosphonooxypyruvate. 3-Phospho-D-glycerate + NAD+ <=> 3-Phosphonooxypyruvate + NADH + H+ (R01513, EC 1.1.1.95). Catalysed by D-3-phosphoglycerate dehydrogenase / 2-oxoglutarate reductase: serA (AMJAP_0281).
(2) 3-Phosphonooxypyruvate <=> O-Phospho-L-serine. O-Phospho-L-serine + 2-Oxoglutarate <=> 3-Phosphonooxypyruvate + L-Glutamate (R04173, EC 2.6.1.52). Catalysed by phosphoserine aminotransferase: serC (AMJAP_0778).
(3) O-Phospho-L-serine => L-Serine. O-Phospho-L-serine + H2O <=> L-Serine + Orthophosphate (R00582, EC 3.1.3.3). Catalysed by phosphoserine phosphatase: serB (AMJAP_2949); phosphoserine / homoserine phosphotransferase: thrH.

[Glycine cleavage system (module M00621, complete in this genome)]
(1) Glycine + Lipoylprotein <=> [Protein]-S8-aminomethyldihydrolipoyllysine + CO2 (R03425, EC 1.4.4.2). Catalysed by glycine cleavage system P protein (glycine dehydrogenase): AMJAP_2286, AMJAP_2550.
(2) [Protein]-S8-aminomethyldihydrolipoyllysine + Tetrahydrofolate <=> Dihydrolipoylprotein + 5,10-Methylenetetrahydrofolate + Ammonia (R04125, EC 2.1.2.10). Catalysed by glycine cleavage system T protein (aminomethyltransferase): AMJAP_2292, AMJAP_3229.
(3) Dihydrolipoylprotein => Lipoylprotein. Dihydrolipoylprotein + NAD+ <=> Lipoylprotein + NADH + H+ (R03815, EC 1.8.1.4). Catalysed by dihydrolipoyl dehydrogenase: lpd (AMJAP_1385).
(4) From the substrate of step 2: Glycine + Tetrahydrofolate => Ammonia + 5,10-Methylenetetrahydrofolate. Glycine + Tetrahydrofolate + NAD+ <=> 5,10-Methylenetetrahydrofolate + Ammonia + CO2 + NADH + H+ (R01221, EC 1.4.1.27). Catalysed by glycine cleavage system P protein (glycine dehydrogenase): AMJAP_2286, AMJAP_2550; dihydrolipoyl dehydrogenase: lpd; glycine cleavage system T protein (aminomethyltransferase): AMJAP_2292, AMJAP_3229; glycine cleavage system H protein: AMJAP_2287, AMJAP_3228.

[Further reactions]
Glycine <=> Glyoxylate. Glycine + 2-Oxoglutarate <=> Glyoxylate + L-Glutamate (R00372, EC 2.6.1.44). Catalysed by alanine-glyoxylate transaminase / serine-glyoxylate transaminase / serine-pyruvate transaminase: AMJAP_1636.
L-Threonine => 2-Oxobutanoate. L-Threonine <=> 2-Oxobutanoate + Ammonia (R00996, EC 4.3.1.19). Catalysed by threonine dehydratase: ilvA.
L-Serine <=> Hydroxypyruvate. L-Serine + Pyruvate <=> Hydroxypyruvate + L-Alanine (R00585, EC 2.6.1.51). Catalysed by alanine-glyoxylate transaminase / serine-glyoxylate transaminase / serine-pyruvate transaminase: AMJAP_1636.
L-Serine <=> Glycine. L-Serine + Glyoxylate <=> Hydroxypyruvate + Glycine (R00588, EC 2.6.1.45). Catalysed by alanine-glyoxylate transaminase / serine-glyoxylate transaminase / serine-pyruvate transaminase: AMJAP_1636.
L-Serine <=> D-Serine (R00589, EC 5.1.1.10). Catalysed by amino-acid racemase: AMJAP_0998.
D-Serine <=> Pyruvate. D-Serine <=> Pyruvate + Ammonia (R00221, EC 4.3.1.18). Catalysed by D-serine dehydratase: dsdA (AMJAP_2306).
L-Serine => Phosphatidylserine. CDP-diacylglycerol + L-Serine <=> CMP + Phosphatidylserine (R01800, EC 2.7.8.8). Catalysed by CDP-diacylglycerol---serine O-phosphatidyltransferase: pssA (AMJAP_3054).
L-Serine => L-Tryptophan. L-Serine + Indoleglycerol phosphate <=> L-Tryptophan + D-Glyceraldehyde 3-phosphate + H2O (R02722, EC 4.2.1.20). Catalysed by tryptophan synthase alpha chain: trpA (AMJAP_1791); tryptophan synthase beta chain: AMJAP_1792, AMJAP_1888.
D-Glycerate <=> Hydroxypyruvate. D-Glycerate + NAD+ <=> Hydroxypyruvate + NADH + H+ (R01388, EC 1.1.1.29). Catalysed by glycerate dehydrogenase: hprA (AMJAP_1448).
D-Glycerate => 3-Phospho-D-glycerate. ATP + D-Glycerate <=> ADP + 3-Phospho-D-glycerate (R01514, EC 2.7.1.31). Catalysed by D-glycerate 3-kinase: AMJAP_2879.
2-Phospho-D-glycerate <=> 3-Phospho-D-glycerate (R01518, EC 5.4.2.12). Catalysed by 2,3-bisphosphoglycerate-independent phosphoglycerate mutase: gpmI (AMJAP_0800).

[Modules complete in this genome]
Serine biosynthesis, glycerate-3P => serine (M00020)
Ectoine biosynthesis, aspartate => ectoine (M00033)
Threonine biosynthesis, aspartate => homoserine => threonine (M00018)
Glycine cleavage system (M00621)
Betaine degradation, bacteria, betaine => pyruvate (M00975)
